# Bradi2g30800 targets

Organism: Brachypodium distachyon
Source: PlantRegMap
Method: promoter motif matches that lie in conserved elements or pass the FunTFBS conservation filter

Targets with a functional binding site (FunTFBS) (11):
Bradi1g25890, Bradi1g52000, Bradi2g03624, Bradi2g27320, Bradi2g54690, Bradi2g55310, Bradi2g60980, Bradi3g27246, Bradi3g29465, Bradi4g31320, Bradi5g26958

Targets with a motif in a conserved element (41):
Bradi1g01965, Bradi1g15650, Bradi1g25090, Bradi1g25622, Bradi1g25630, Bradi1g29210, Bradi1g49130, Bradi1g51705, Bradi1g55250, Bradi1g65952, Bradi1g65955, Bradi1g66200, Bradi1g76960, Bradi2g08174, Bradi2g08690, Bradi2g08700, Bradi2g11140, Bradi2g15405, Bradi2g25710, Bradi2g36785, Bradi2g39480, Bradi2g40060, Bradi2g47491, Bradi2g53200, Bradi2g61030,
Bradi3g02950, Bradi3g21140, Bradi3g38120, Bradi3g41900, Bradi3g48520, Bradi3g57040, Bradi4g04109, Bradi4g09257, Bradi4g32027, Bradi4g33474, Bradi4g37147, Bradi4g42112, Bradi5g10640, Bradi5g12395, Bradi5g14940, Bradi5g20734
